Phosphatidylglycerol biosynthesis in Heyndrickxia sporothermodurans

Class: Phospholipid metabolism. Proteins placed by automatic annotation (unreviewed entries).

Sub-pathway: phosphatidylglycerol from CDP-diacylglycerol
Step 1 of 2: CDP-diacylglycerol--glycerol-3-phosphate 1-phosphatidyltransferase (EC 2.7.8.5). Genes: B4102_1093 (A0A150KNF0)
  a CDP-1,2-diacyl-sn-glycerol + sn-glycerol 3-phosphate = a 1,2-diacyl-sn-glycero-3-phospho-(1'-sn-glycero-3'-phosphate) + CMP + H(+) [RHEA:12593]
